A KEGG organism pathway
Organism: Klebsiella variicola DSM 15968 (Prokaryotes > Bacteria > Enterobacteria > Klebsiella)
Projected from a reference pathway through KEGG orthologs, so not all of it need apply to this organism.

[Reaction sequence 1]
1. Nitrate <=> Nitrite. Nitrite + Acceptor + H2O <=> Nitrate + Reduced acceptor (R00798, EC 1.7.99.-). Catalysed by nitrate reductase / nitrite oxidoreductase, alpha subunit: SP68_04710; nitrate reductase / nitrite oxidoreductase, beta subunit: SP68_04705; assimilatory nitrate reductase catalytic subunit: SP68_04735; nitrate reductase gamma subunit: SP68_04695.
2. Nitrite => Ammonia. Ammonia + 3 NAD+ + 2 H2O <=> Nitrite + 3 NADH + 3 H+ (R00787, EC 1.7.1.15, 1.7.1.4). Catalysed by nitrite reductase [NAD(P)H]: SP68_04740; nitrite reductase (NADH) large subunit: SP68_12905; nitrite reductase (NADH) small subunit: nirD (SP68_12910). Alternatively: Ammonia + 3 NADP+ + 2 H2O <=> Nitrite + 3 NADPH + 3 H+ (R00789, EC 1.7.1.4). Catalysed by nitrite reductase [NAD(P)H]: SP68_04740.

[Further reactions]
* Nitrogen => Ammonia. 16 ATP + Nitrogen + 8 Reduced ferredoxin + 8 H+ + 16 H2O <=> 16 Orthophosphate + 16 ADP + 8 Oxidized ferredoxin + 2 Ammonia + Hydrogen (R05185, EC 1.18.6.1). Catalysed by nitrogenase molybdenum-iron protein alpha chain: SP68_06270; nitrogenase iron protein NifH: SP68_06265; nitrogenase molybdenum-iron protein beta chain: SP68_06275.
* Nitrate => Nitrite. Nitrate + Hydroquinone <=> Nitrite + Quinone + H2O (R09497, EC 1.7.5.1). Catalysed by nitrate reductase / nitrite oxidoreductase, alpha subunit: SP68_04710; nitrate reductase / nitrite oxidoreductase, beta subunit: SP68_04705; nitrate reductase gamma subunit: SP68_04695.
* Ammonia => L-Glutamine. ATP + L-Glutamate + Ammonia <=> ADP + Orthophosphate + L-Glutamine (R00253, EC 6.3.1.2). Catalysed by glutamine synthetase: SP68_15000.
* L-Glutamate <=> Ammonia. L-Glutamate + NAD+ + H2O <=> 2-Oxoglutarate + Ammonia + NADH + H+ (R00243, EC 1.4.1.3). Catalysed by glutamate dehydrogenase (NAD(P)+): SP68_00865.
* L-Glutamate <=> Ammonia. L-Glutamate + NADP+ + H2O <=> 2-Oxoglutarate + Ammonia + NADPH + H+ (R00248, EC 1.4.1.13, 1.4.1.3, 1.4.1.4). Catalysed by glutamate dehydrogenase (NAD(P)+): SP68_00865; glutamate dehydrogenase (NADP+): SP68_25070; glutamate synthase (NADPH) large chain: SP68_12275; glutamate synthase (NADPH) small chain: SP68_12280.
* L-Glutamine => L-Glutamate. 2 L-Glutamate + NADP+ <=> L-Glutamine + 2-Oxoglutarate + NADPH + H+ (R00114, EC 1.4.1.13). Catalysed by glutamate synthase (NADPH) large chain: SP68_12275; glutamate synthase (NADPH) small chain: SP68_12280.
* CO2 => HCO3-. HCO3- + H+ <=> CO2 + H2O (R10092, EC 4.2.1.1). Catalysed by carbonic anhydrase: SP68_03625, SP68_17515, SP68_19135.
* Hydroxylamine => Ammonia. Ammonia + NAD+ + H2O <=> Hydroxylamine + NADH + H+ (R00143, EC 1.7.99.1). Catalysed by hydroxylamine reductase: SP68_23100.
* 2-Nitropropane => Nitrite. Ethylnitronate + Oxygen + Reduced FMN <=> Acetaldehyde + Nitrite + FMN + H2O (R00025, EC 1.13.12.16). Catalysed by nitronate monooxygenase: SP68_01745.
* Nitrile => Ammonia. Nitrile + 2 H2O <=> Carboxylate + Ammonia (R00540, EC 3.5.5.1). Catalysed by nitrilase: SP68_24535.

[Other genes on the map]
* SP68_04715: nitrate/nitrite transporter [K02575]
* SP68_04755: nitrate/bicarbonate ABC transporter substrate-binding protein [K15576]
* SP68_04750: nitrate ABC transporter, permease protein [K15577]
* SP68_04745: nitrate ABC transporter ATP-binding protein [K15578; EC 7.3.2.4]

[Compounds on the reference map, across all species]
Oxygen; CO2; Ammonia; L-Glutamate; Formate; L-Glutamine; Nitrite; Carbamoyl phosphate; Hydroxylamine; Nitrate; HCO3-; Formamide; Nitric oxide; Nitrogen; Nitrile; Nitrous oxide; Cyanate; Carbamate; Hydrazine; Nitroalkane

The pathway described above: Nitrogen metabolism - Klebsiella variicola DSM 15968
KEGG pathway kvq00910
Class: Metabolism > Energy metabolism

The biological process of the nitrogen cycle is a complex interplay among different microorganisms catalyzing different reactions, where nitrogen is found in various oxidation states ranging from +5 in nitrate to -3 in ammonia. The core nitrogen cycle involves four reduction pathways and two oxidation pathways. Nitrogen fixation is the process of reducing atmospheric molecular nitrogen to ammonia, a biologically useful reduced form incorporated into amino acids and other vital compounds. The ability of fixing atmospheric nitrogen by the nitrogenase enzyme complex is present in restricted prokaryotes (diazotrophs). The other reduction pathways are assimilatory nitrate reduction and dissimilatory nitrate reduction both for conversion to ammonia, and denitrification. Denitrification is a respiration in which nitrate or nitrite is reduced as a terminal electron acceptor under low oxygen or anoxic conditions, producing gaseous nitrogen compounds (N2, NO and N2O) to the atmosphere. The two oxidation pathways are nitrification and anaerobic ammonium oxidation (anammox). Nitrification is the oxidation of ammonia (NH3) with oxygen into nitrite followed by the oxidation of nitrite into nitrate. The first step is performed by ammonia-oxidizing microorganisms (e.g., Nitrosomonas and Nitrosococcus) and the second step by nitrite-oxidizing microorganisms (e.g., Nitrobacter). Anammox is a biochemical process of oxidizing ammonium (NH4+) into dinitrogen gas (N2) using nitrite as an electron acceptor. It occurs in the anammoxosome, a membrane bound compartment inside the cytoplasm, of anammox bacteria (e.g., Planctomycetes).

[Modules complete in this genome]
* Assimilatory nitrate reduction, nitrate => ammonia (M00531)
* Dissimilatory nitrate reduction, nitrate => ammonia (M00530)
* Nitrogen fixation, nitrogen => ammonia (M00175)

[Related pathways]
* Arginine biosynthesis; Alanine, aspartate and glutamate metabolism; Cyanoamino acid metabolism; Glyoxylate and dicarboxylate metabolism; Methane metabolism; Other carbon fixation pathways
